# Thiamine metabolism - Roseinatronobacter sp. S2
KEGG pathway pbae00730
Organism: Roseinatronobacter sp. S2 (Prokaryotes > Bacteria > Alphaproteobacteria > Roseinatronobacter)
The steps and any description are KEGG's general ones. This genome's genes are matched to them by orthology.
Class: Metabolism > Metabolism of cofactors and vitamins

Thiamine biosynthesis, prokaryotes, AIR (+ DXP/glycine) => TMP/TPP (module M00895, partly present):
Step 1: Sulfur-carrier protein => Adenylyl-[sulfur-carrier protein]. Reaction R07459. No gene is listed for this step.
Step 2: Adenylyl-[sulfur-carrier protein] => Thiocarboxy-[sulfur-carrier protein]. Reaction R07461. No gene is listed for this step.
Step 3: New starting compound: Glycine => Iminoglycine. Glycine + Oxygen <=> Iminoglycine + Hydrogen peroxide (R07463, EC 1.4.3.19). Catalysed by glycine oxidase: P8S53_04495, P8S53_15055.
Step 4: 1-Deoxy-D-xylulose 5-phosphate + Iminoglycine + Thiocarboxy-[sulfur-carrier protein] => 2-[(2R,5Z)-2-Carboxy-4-methylthiazol-5(2H)-ylidene]ethyl phosphate. 1-Deoxy-D-xylulose 5-phosphate + Iminoglycine + Thiocarboxy-[sulfur-carrier protein] <=> 2-[(2R,5Z)-2-Carboxy-4-methylthiazol-5(2H)-ylidene]ethyl phosphate + Sulfur-carrier protein + 2 H2O (R10247, EC 2.8.1.10). Catalysed by thiazole synthase: P8S53_04505.
Step 5: 2-[(2R,5Z)-2-Carboxy-4-methylthiazol-5(2H)-ylidene]ethyl phosphate => 2-(2-Carboxy-4-methylthiazol-5-yl)ethyl phosphate. Reaction R09977. No gene is listed for this step.
Step 6: New starting compound: Aminoimidazole ribotide => 4-Amino-2-methyl-5-(phosphooxymethyl)pyrimidine. Aminoimidazole ribotide + S-Adenosyl-L-methionine <=> 4-Amino-2-methyl-5-(phosphooxymethyl)pyrimidine + 5'-Deoxyadenosine + L-Methionine + Formate + CO (R03472, EC 4.1.99.17). Catalysed by phosphomethylpyrimidine synthase: thiC (P8S53_19780).
Step 7: 4-Amino-2-methyl-5-(phosphooxymethyl)pyrimidine => 4-Amino-5-hydroxymethyl-2-methylpyrimidine diphosphate. ATP + 4-Amino-2-methyl-5-(phosphooxymethyl)pyrimidine <=> ADP + 4-Amino-5-hydroxymethyl-2-methylpyrimidine diphosphate (R04509, EC 2.7.4.7). Catalysed by hydroxymethylpyrimidine/phosphomethylpyrimidine kinase: thiD (P8S53_04490).
Step 8: 4-Amino-5-hydroxymethyl-2-methylpyrimidine diphosphate + 2-(2-Carboxy-4-methylthiazol-5-yl)ethyl phosphate => Thiamin monophosphate. 4-Amino-5-hydroxymethyl-2-methylpyrimidine diphosphate + 2-(2-Carboxy-4-methylthiazol-5-yl)ethyl phosphate <=> Thiamin monophosphate + Diphosphate + CO2 (R10712, EC 2.5.1.3). Catalysed by thiamine-phosphate pyrophosphorylase: P8S53_02100, P8S53_04510.
Step 9: Thiamin monophosphate => Thiamin diphosphate. Reaction R00617. No gene is listed for this step.

Thiamine salvage pathway, HMP/HET => TMP (module M00899, partly present):
Step 1: 5-(2-Hydroxyethyl)-4-methylthiazole => 4-Methyl-5-(2-phosphooxyethyl)thiazole. Reaction R04448. No gene is listed for this step.
Step 2: New starting compound: 4-Amino-5-hydroxymethyl-2-methylpyrimidine => 4-Amino-2-methyl-5-(phosphooxymethyl)pyrimidine. ATP + 4-Amino-5-hydroxymethyl-2-methylpyrimidine <=> ADP + 4-Amino-2-methyl-5-(phosphooxymethyl)pyrimidine (R03471, EC 2.7.1.49). Catalysed by hydroxymethylpyrimidine/phosphomethylpyrimidine kinase: thiD.
Step 3: 4-Amino-2-methyl-5-(phosphooxymethyl)pyrimidine => 4-Amino-5-hydroxymethyl-2-methylpyrimidine diphosphate. Reaction R04509 (thiD), as in step 7 of module M00895.
Step 4: 4-Amino-5-hydroxymethyl-2-methylpyrimidine diphosphate + 4-Methyl-5-(2-phosphooxyethyl)thiazole => Thiamin monophosphate. 4-Amino-5-hydroxymethyl-2-methylpyrimidine diphosphate + 4-Methyl-5-(2-phosphooxyethyl)thiazole <=> Diphosphate + Thiamin monophosphate (R03223, EC 2.5.1.3). Catalysed by thiamine-phosphate pyrophosphorylase: P8S53_02100, P8S53_04510.

Further reactions:
  Thiamin monophosphate => Thiamine. Thiamin monophosphate + H2O <=> Thiamine + Orthophosphate (R02135, EC 3.1.3.100). Catalysed by ribosome biogenesis GTPase / thiamine phosphate phosphatase: rsgA (P8S53_03010).
  Thiamine => Thiamin diphosphate. ATP + Thiamine <=> AMP + Thiamin diphosphate (R00619, EC 2.7.6.2). Catalysed by thiamine pyrophosphokinase: P8S53_03255.
  Thiamin diphosphate => Thiamin monophosphate. Thiamin diphosphate + H2O <=> Thiamin monophosphate + Orthophosphate (R00615, EC 3.6.1.-). Catalysed by ribosome biogenesis GTPase / thiamine phosphate phosphatase: rsgA.
  Thiamin diphosphate => Thiamin triphosphate. Thiamin diphosphate + ADP <=> Thiamin triphosphate + AMP (R11319, EC 2.7.4.3). Catalysed by adenylate kinase: P8S53_05970, P8S53_07275.
  Thiamine => 4-Amino-5-hydroxymethyl-2-methylpyrimidine + 5-(2-Hydroxyethyl)-4-methylthiazole. Thiamine + H2O <=> 4-Amino-5-hydroxymethyl-2-methylpyrimidine + 5-(2-Hydroxyethyl)-4-methylthiazole + H+ (R02133, EC 3.5.99.2). Catalysed by thiaminase (transcriptional activator TenA): P8S53_04525.
  4-Amino-5-aminomethyl-2-methylpyrimidine => 4-Amino-5-hydroxymethyl-2-methylpyrimidine. 4-Amino-5-aminomethyl-2-methylpyrimidine + H2O <=> 4-Amino-5-hydroxymethyl-2-methylpyrimidine + Ammonia (R09993, EC 3.5.99.2). Catalysed by thiaminase (transcriptional activator TenA): P8S53_04525.
  D-Glyceraldehyde 3-phosphate + Pyruvate => 1-Deoxy-D-xylulose 5-phosphate. Pyruvate + D-Glyceraldehyde 3-phosphate <=> 1-Deoxy-D-xylulose 5-phosphate + CO2 (R05636, EC 2.2.1.7). Catalysed by 1-deoxy-D-xylulose-5-phosphate synthase: dxs (P8S53_04090), dxs (P8S53_17270).
  [Enzyme]-cysteine + L-Cysteine => [Enzyme]-S-sulfanylcysteine. [Enzyme]-cysteine + L-Cysteine <=> [Enzyme]-S-sulfanylcysteine + L-Alanine (R07460, EC 2.8.1.7). Catalysed by cysteine desulfurase: P8S53_02200, P8S53_14285.
